A KEGG organism pathway
Organism: Varroa destructor (honeybee mite) (Eukaryotes > Animals > other Arthropods > Chelicerates)
Genes are placed on KEGG's reference pathway by orthology. The organism may not use every step.

Reactions
4,4-Dimethyl-5alpha-cholesta-8,14,24-trien-3beta-ol => 14-Demethyllanosterol. 14-Demethyllanosterol + NADP+ <=> 4,4-Dimethyl-5alpha-cholesta-8,14,24-trien-3beta-ol + NADPH + H+ (R05639, EC 1.3.1.70). Catalysed by Delta14-sterol reductase (lamin-B receptor): 111244448.
Cholesterol ester => Cholesterol. Cholesterol ester + H2O <=> Cholesterol + Fatty acid (R01462, EC 3.1.1.13). Catalysed by lysosomal acid lipase/cholesteryl ester hydrolase: 111243725, 111245642, 111254641.

This pathway is Steroid biosynthesis - Varroa destructor (honeybee mite).
KEGG pathway vde00100
Class: Metabolism > Lipid metabolism
